Organism: Acinetobacter courvalinii. Proteins placed by automatic annotation (unreviewed entries).

Sub-pathway: glutaryl-CoA from L-lysine
Step 6 of 6: dihydrolipoyllysine-residue succinyltransferase (EC 2.3.1.61). Genes: F888_03348 (N9R144)
  N(6)-[(R)-dihydrolipoyl]-L-lysyl-[protein] + succinyl-CoA = N(6)-[(R)-S(8)-succinyldihydrolipoyl]-L-lysyl-[protein] + CoA [RHEA:15213]

Pathway: L-lysine degradation via saccharopine pathway (amino-acid degradation) in Acinetobacter courvalinii.
